Organism: Rattus norvegicus (translated from human by orthology)
Evidence: text mining, prediction, high-throughput screens or automatic expansion of pathway diagrams; not curated as such by hand

Text-mined or predicted regulation:
A0A8I6GI01 acts on [this gene product] [Reactome; PMID 10022928, 8524272]
Ptpn6 acts on [this gene product] [Reactome; PMID 10022928, 8524272]
A6HPX0 acts on [this gene product] [REACH; PMID 35234370]
Ptk2 acts on [this gene product] [REACH; PMID 35234370]
Slc39a7 acts on [this gene product] [REACH; PMID 28205653]
Transcription factors without a cited paper, each regulates transcription of [this gene product]: Ets1, Fos, Foxp1, Tfap2c [PAZAR, DoRothEA confidence D]; [this gene product] [ENCODE-proximal, ReMap, DoRothEA confidence D]; Satb1 [ReMap, DoRothEA confidence D]

Target: F7EYG9
Identifier: F7EYG9